Organism: Mus musculus (translated from human by orthology)
Modification: phosphorylation

Substrates and sites (the sources may list a subunit or partner of the modifying enzyme):
Atp2a2: Ser38 [KEA; PMID 7929371]
[this protein]: Thr287 [HPRD, KEA, PhosphoSite, SIGNOR; PMID 14565989, 2842767, 3417668, 8443414]
Camk2g: Thr287 [PhosphoSite]
Cfl2: Ser24 [KEA; PMID 9677407]
Creb1: Ser119 [KEA; PMID 11018520, 11160957, 11175347, 11698596, 11909979, 11969286, 12235136, 12356771, 15733869, 7958915, 8688081, 8887554, 9528766, 9687510, 9829964]; Ser133 [KEA; PMID 11018520, 11160957, 11175347, 11698596, 11909979, 11969286, 12235136, 12356771, 15733869, 7958915, 8688081, 8887554, 9528766, 9687510, 9829964]; Ser142 [KEA; PMID 7958915]
Ctnnb1: Thr332 [SIGNOR; PMID 24117889]; Thr472 [SIGNOR; PMID 24117889]; Ser552 [SIGNOR; PMID 24117889]
Cyld: Ser362 [SIGNOR; PMID 24614225]; Ser414 [SIGNOR; PMID 24614225]
Dlg1: Ser232 [KEA; PMID 12933808]
Dlgap1: Ser350 [PhosphoSite]; Ser666 [PhosphoSite]
Ets1: Ser251 [HPRD, KEA, SIGNOR; PMID 12475968]; Ser257 [HPRD, KEA, SIGNOR; PMID 12475968]; Ser282 [HPRD, KEA, SIGNOR; PMID 12475968]; Ser285 [HPRD, KEA, SIGNOR; PMID 12475968]
Flna: Ser2523 [KEA; PMID 11290523]
Gabbr1: Ser867 [SIGNOR; PMID 37686242]; Thr872 [SIGNOR; PMID 37686242]; Thr875 [SIGNOR; PMID 37686242]
Gfap: Ser12 [KEA; PMID 12177195, 12686604, 2114109, 2155236, 7822264, 9099667]; Ser15 [KEA; PMID 12177195, 12686604, 2114109, 2155236, 7822264, 9099667]
Gria1: Ser849 [KEA; PMID 12609872, 8663994, 9407043]
Grin2a: Ser1291 [HPRD, KEA; PMID 12147342]
Grin2b: Ser1303 [HPRD, KEA, PhosphoSite, SIGNOR, phosphoELM; PMID 11306676, 12147342, 8940188]
Gsk3a: Ser21 [SIGNOR; PMID 20841359]
Hsf1: Ser230 [KEA; PMID 11447121, 15302935]
Itgb1: Thr788 [PhosphoSite]; Thr789 [PhosphoSite]
Kcnd2: Ser438 [KEA; PMID 15071113]; Ser459 [KEA; PMID 15071113]
Krt8: Ser432 [KEA; PMID 11788583, 9054461, 9524113, 97207326]; Ser438 [KEA; PMID 11788583, 9054461, 9524113, 97207326]
Mylk: Ser815 [KEA; PMID 7711037]
Pea15: Ser116 [KEA; PMID 12808093, 9721757]
Pla2g4a: Ser515 [KEA; PMID 11479288]
Plcb3: Ser537 [HPRD, KEA, PhosphoSite, SIGNOR, phosphoELM; PMID 15302935, 18669648, 19651622, 20068231, 11325525, 16126727]
Ppp1r14a: Thr38 [KEA; PMID 11287002, 12030846, 12604330, 15003508, 15184667, 15665049]
Prkaa1: Thr183 [PhosphoSite, SIGNOR; PMID 15980064]
Qdpr: Ser223 [KEA; PMID 8137944]
Retreg1: Ser151 [PhosphoSite, SIGNOR; PMID 31930741]
Scn5a: Ser516 [SIGNOR; PMID 33410863]; Ser571 [SIGNOR; PMID 33410863]
Smad2: Ser240 [dbPTM; PMID 11879191]
Stat1: Ser727 [SIGNOR; PMID 17502367]
Stmn1: Ser16 [HPRD, PhosphoSite, SIGNOR, phosphoELM; PMID 9686569]
Th: Ser19 [KEA; PMID 11359875, 1680128, 1973163, 6150037, 7901013]; Ser40 [KEA; PMID 12421349]
Vps72: Thr86 [KEA; PMID 7702631]; Thr137 [KEA; PMID 7702631]; Thr168 [KEA; PMID 7702631]

Enzyme: Camk2b